MapMan bin: Phytohormone action > brassinosteroid > biosynthesis > steroid 5-alpha-reductase (DET2)
Species: Populus trichocarpa
Database: MapMan bin assignment (PLAZA 5.0)
Identifier: 11.3.1.3
Parent bin: Phytohormone action > brassinosteroid > biosynthesis

Genes assigned to this bin (3):
- LOC127904164 (steroid 5-alpha-reductase DET2-like)
- LOC18098915 (steroid 5-alpha-reductase DET2)
- LOC7487448 (steroid 5-alpha-reductase DET2)
